L-methionine biosynthesis via de novo pathway in Pseudonocardia hydrocarbonoxydans

Class: Amino-acid biosynthesis. Proteins placed by automatic annotation (unreviewed entries).

Sub-pathway: L-homoserine from L-aspartate
Step 1 of 3: aspartate kinase (EC 2.7.2.4). Genes: ask (PHY01_47380, A0A4Y3WU94)
  L-aspartate + ATP = 4-phospho-L-aspartate + ADP [RHEA:23776]
Step 2 of 3: aspartate-semialdehyde dehydrogenase (EC 1.2.1.11). Genes: asd (PHY01_47390, A0A4Y3WYC7)
  L-aspartate 4-semialdehyde + phosphate + NADP(+) = 4-phospho-L-aspartate + NADPH + H(+) [RHEA:24284]
Step 3 of 3: homoserine dehydrogenase (EC 1.1.1.3). Genes: thrA (PHY01_16050, A0A4Y3WK44)
  L-homoserine + NAD(+) = L-aspartate 4-semialdehyde + NADH + H(+) [RHEA:15757]
  L-homoserine + NADP(+) = L-aspartate 4-semialdehyde + NADPH + H(+) [RHEA:15761]

Sub-pathway: L-methionine from L-homocysteine (MetH route)
Step 1 of 1: methionine synthase (EC 2.1.1.13). Genes: metH (PHY01_03250, A0A4Y3WGB8)
  (6S)-5-methyl-5,6,7,8-tetrahydrofolate + L-homocysteine = (6S)-5,6,7,8-tetrahydrofolate + L-methionine [RHEA:11172]

Sub-pathway: O-acetyl-L-homoserine from L-homoserine
Step 1 of 1: homoserine O-acetyltransferase (EC 2.3.1.31). Genes: metX (PHY01_18350, A0A4Y3WKY4)
  L-homoserine + acetyl-CoA = O-acetyl-L-homoserine + CoA [RHEA:13701]
